Phosphonate and phosphinate metabolism - Burkholderia territorii
KEGG pathway btei00440
Organism: Burkholderia territorii (Prokaryotes > Bacteria > Betaproteobacteria > Burkholderia)
Derived from the reference map by orthology, which does not show that the pathway is active here.
Class: Metabolism > Metabolism of other amino acids

Reactions
* Phosphoenolpyruvate <=> 3-Phosphonopyruvate (R00661, EC 5.4.2.9). Catalysed by phosphoenolpyruvate phosphomutase: WS51_03920.
* 3-Phosphonopyruvate => Phosphonoacetaldehyde. 3-Phosphonopyruvate <=> Phosphonoacetaldehyde + CO2 (R04053, EC 4.1.1.82). Catalysed by phosphonopyruvate decarboxylase: WS51_03915.
* Phosphonoacetaldehyde => Phosphonoacetate. Phosphonoacetaldehyde + NAD+ + H2O <=> Phosphonoacetate + NADH + H+ (R04251, EC 1.2.1.-). Catalysed by phosphonoacetaldehyde dehydrogenase: WS51_09420, WS51_26115.
* Phosphonoacetate => Acetate. Phosphonoacetate + H2O <=> Acetate + Orthophosphate (R00318, EC 3.11.1.2). Catalysed by phosphonoacetate hydrolase: WS51_09425, WS51_26120.
* 2-Aminoethylphosphonate => Phosphonoacetaldehyde. 2-Aminoethylphosphonate + Pyruvate <=> Phosphonoacetaldehyde + L-Alanine (R04152, EC 2.6.1.37). Catalysed by 2-aminoethylphosphonate-pyruvate transaminase: WS51_03910, WS51_09450, WS51_26140.
